Malonyl-CoA biosynthesis in Drepanopeziza brunnea f. sp. 'multigermtubi' MB_m1

Class: Lipid metabolism. Proteins placed by automatic annotation (unreviewed entries).

Sub-pathway: malonyl-CoA from acetyl-CoA
Step 1 of 1: biotin carboxylase (EC 6.3.4.14); acetyl-CoA carboxylase (EC 6.4.1.2). Genes: MBM_00267 (K1Y7U5)
  N(6)-biotinyl-L-lysyl-[protein] + hydrogencarbonate + ATP = N(6)-carboxybiotinyl-L-lysyl-[protein] + ADP + phosphate + H(+) [RHEA:13501]
  hydrogencarbonate + acetyl-CoA + ATP = malonyl-CoA + ADP + phosphate + H(+) [RHEA:11308]
